RNA polymerase - Pyrobaculum islandicum
KEGG pathway pis03020
Organism: Pyrobaculum islandicum (Prokaryotes > Archaea > Thermoproteota > Pyrobaculum)
The steps and any description are KEGG's general ones. This genome's genes are matched to them by orthology.
Only part of this genome's gene assignments is listed here.
Class: Genetic Information Processing > Transcription

Genes
Pisl_0702: DNA-directed RNA polymerase, subunit A' [K03041; EC 2.7.7.6]
Pisl_0701: DNA-directed RNA polymerase, subunit A' [K03042; EC 2.7.7.6]
Pisl_0697: DNA-directed RNA polymerase, subunit D [K03047; EC 2.7.7.6]
Pisl_0922: DNA-directed RNA polymerase, subunit E' [K03049; EC 2.7.7.6]
Pisl_0579: DNA-directed RNA polymerase, subunit F [K03051; EC 2.7.7.6]
Pisl_0704: DNA-directed RNA polymerase, subunit H [K03053; EC 2.7.7.6]
Pisl_0502: DNA-directed RNA polymerase, subunit K [K03055; EC 2.7.7.6]
Pisl_1802: DNA-directed RNA polymerase, subunit L [K03056; EC 2.7.7.6]
Pisl_0693: DNA-directed RNA polymerase, subunit N [K03058; EC 2.7.7.6]
Pisl_0899: DNA-directed RNA polymerase, subunit P [K03059; EC 2.7.7.6]
Pisl_0703: DNA-directed RNA polymerase, subunit B' [K13798; EC 2.7.7.6]
